# Alanine, aspartate and glutamate metabolism - Croceicoccus naphthovorans
KEGG pathway cna00250
Organism: Croceicoccus naphthovorans (Prokaryotes > Bacteria > Alphaproteobacteria > Croceicoccus)
Derived from the reference map by orthology, which does not show that the pathway is active here.
Only part of this genome's gene assignments is listed here.
Class: Metabolism > Amino acid metabolism

[Reactions]
Succinate semialdehyde => Succinate. Succinate semialdehyde + NAD+ + H2O <=> Succinate + NADH + H+ (R00713, EC 1.2.1.16, 1.2.1.24). Catalysed by succinate-semialdehyde dehydrogenase / glutarate-semialdehyde dehydrogenase: gabD (AB433_18215); succinate-semialdehyde dehydrogenase: AB433_00760, AB433_10315.
Succinate semialdehyde => Succinate. Succinate semialdehyde + NADP+ + H2O <=> Succinate + NADPH + H+ (R00714, EC 1.2.1.16, 1.2.1.79). Catalysed by succinate-semialdehyde dehydrogenase / glutarate-semialdehyde dehydrogenase: gabD; succinate-semialdehyde dehydrogenase: AB433_00760, AB433_10315.
L-Glutamate <=> Ammonia + 2-Oxoglutarate. L-Glutamate + NAD+ + H2O <=> 2-Oxoglutarate + Ammonia + NADH + H+ (R00243, EC 1.4.1.2). Catalysed by glutamate dehydrogenase: AB433_06620.
L-Glutamate <=> Ammonia + 2-Oxoglutarate. L-Glutamate + NADP+ + H2O <=> 2-Oxoglutarate + Ammonia + NADPH + H+ (R00248, EC 1.4.1.13, 1.4.1.4). Catalysed by glutamate dehydrogenase (NADP+): AB433_05855; glutamate synthase (NADPH) large chain: AB433_16940; glutamate synthase (NADPH) small chain: gltD (AB433_16945).
L-Glutamine + 2-Oxoglutarate => L-Glutamate. 2 L-Glutamate + NADP+ <=> L-Glutamine + 2-Oxoglutarate + NADPH + H+ (R00114, EC 1.4.1.13). Catalysed by glutamate synthase (NADPH) large chain: AB433_16940; glutamate synthase (NADPH) small chain: gltD.
L-Glutamate => L-Glutamine. ATP + L-Glutamate + Ammonia <=> ADP + Orthophosphate + L-Glutamine (R00253, EC 6.3.1.2). Catalysed by glutamine synthetase: glnA (AB433_13660).
L-Glutamine => Ammonia + L-Glutamate. L-Glutamine + H2O <=> L-Glutamate + Ammonia (R00256, EC 3.5.1.2, 6.3.5.5). Catalysed by carbamoyl-phosphate synthase large subunit: AB433_06985; carbamoyl-phosphate synthase small subunit: AB433_06975; phosphoribosylformylglycinamidine synthase subunit PurQ / glutaminase: AB433_03165.
L-Glutamine => Carbamoyl phosphate. 2 ATP + L-Glutamine + HCO3- + H2O <=> 2 ADP + Orthophosphate + L-Glutamate + Carbamoyl phosphate (R00575, EC 6.3.5.5). Catalysed by carbamoyl-phosphate synthase large subunit: AB433_06985; carbamoyl-phosphate synthase small subunit: AB433_06975.
L-Glutamine => D-Glucosamine 6-phosphate. L-Glutamine + D-Fructose 6-phosphate <=> L-Glutamate + D-Glucosamine 6-phosphate (R00768, EC 2.6.1.16). Catalysed by glutamine---fructose-6-phosphate transaminase (isomerizing): AB433_03150.
L-Glutamine => 5-Phosphoribosylamine. 5-Phosphoribosylamine + Diphosphate + L-Glutamate <=> L-Glutamine + 5-Phospho-alpha-D-ribose 1-diphosphate + H2O (R01072, EC 2.4.2.14). Catalysed by amidophosphoribosyltransferase: AB433_11565.
(S)-1-Pyrroline-5-carboxylate <=> L-Glutamate. (S)-1-Pyrroline-5-carboxylate + NAD+ + 2 H2O <=> L-Glutamate + NADH + H+ (R00707, EC 1.2.1.88). Catalysed by RHH-type transcriptional regulator, proline utilization regulon repressor / proline dehydrogenase / delta 1-pyrroline-5-carboxylate dehydrogenase: putA (AB433_05095).
(S)-1-Pyrroline-5-carboxylate <=> L-Glutamate. (S)-1-Pyrroline-5-carboxylate + NADP+ + 2 H2O <=> L-Glutamate + NADPH + H+ (R00708, EC 1.2.1.88). Catalysed by RHH-type transcriptional regulator, proline utilization regulon repressor / proline dehydrogenase / delta 1-pyrroline-5-carboxylate dehydrogenase: putA.
Pyruvate => L-Alanine. L-Alanine + NAD+ + H2O <=> Pyruvate + Ammonia + NADH + H+ (R00396, EC 1.4.1.1). Catalysed by alanine dehydrogenase: AB433_16815.
L-Aspartate <=> Oxaloacetate. L-Aspartate + 2-Oxoglutarate <=> Oxaloacetate + L-Glutamate (R00355, EC 2.6.1.1). Catalysed by aspartate aminotransferase: AB433_16760.
L-Aspartate => Oxaloacetate. L-Aspartate + H2O + Oxygen <=> Oxaloacetate + Ammonia + Hydrogen peroxide (R00357, EC 1.4.3.16). Catalysed by L-aspartate oxidase: AB433_10165.
L-Asparagine => L-Aspartate. L-Asparagine + H2O <=> L-Aspartate + Ammonia (R00485, EC 3.5.1.1). Catalysed by L-asparaginase: AB433_14420.
L-Aspartate <=> D-Aspartate (R00491, EC 5.1.1.13). Catalysed by aspartate racemase: AB433_09625.
L-Aspartate <=> L-Asparagine. ATP + L-Aspartate + L-Glutamine + H2O <=> AMP + Diphosphate + L-Asparagine + L-Glutamate (R00578, EC 6.3.5.4). Catalysed by asparagine synthase (glutamine-hydrolysing): AB433_00015, AB433_01525, AB433_13280, AB433_17505.
L-Aspartate => N6-(1,2-Dicarboxyethyl)-AMP. GTP + IMP + L-Aspartate <=> GDP + Orthophosphate + N6-(1,2-Dicarboxyethyl)-AMP (R01135, EC 6.3.4.4). Catalysed by adenylosuccinate synthase: AB433_04165.
N6-(1,2-Dicarboxyethyl)-AMP => Fumarate. N6-(1,2-Dicarboxyethyl)-AMP <=> Fumarate + AMP (R01083, EC 4.3.2.2). Catalysed by adenylosuccinate lyase: AB433_06250.
L-Aspartate => N-Carbamoyl-L-aspartate. Carbamoyl phosphate + L-Aspartate <=> Orthophosphate + N-Carbamoyl-L-aspartate (R01397, EC 2.1.3.2). Catalysed by aspartate carbamoyltransferase catalytic subunit: AB433_13285, pyrB (AB433_14110).
L-Aspartate => N-(L-Arginino)succinate. ATP + L-Citrulline + L-Aspartate <=> AMP + Diphosphate + N-(L-Arginino)succinate (R01954, EC 6.3.4.5). Catalysed by argininosuccinate synthase: AB433_06015.
N-(L-Arginino)succinate => Fumarate. N-(L-Arginino)succinate <=> Fumarate + L-Arginine (R01086, EC 4.3.2.1). Catalysed by argininosuccinate lyase: AB433_12280.
